Alpha-ribazole biosynthesis in Ramlibacter humi

Class: Nucleoside biosynthesis. Proteins placed by automatic annotation (unreviewed entries).

Sub-pathway: alpha-ribazole from 5,6-dimethylbenzimidazole
Step 1 of 2: nicotinate-nucleotide--dimethylbenzimidazole phosphoribosyltransferase (EC 2.4.2.21). Genes: cobT (EZ216_01695, A0A4Z0CAH6)
  5,6-dimethylbenzimidazole + nicotinate beta-D-ribonucleotide = alpha-ribazole 5'-phosphate + nicotinate + H(+) [RHEA:11196]
